Pyridoxine 5'-phosphate biosynthesis in Oceanicola granulosus HTCC2516

Class: Cofactor biosynthesis. Proteins placed by automatic annotation (unreviewed entries).

Sub-pathway: pyridoxine 5'-phosphate from D-erythrose 4-phosphate
Step 4 of 5: 4-hydroxythreonine-4-phosphate dehydrogenase (EC 1.1.1.262). Genes: pdxA (OG2516_04878, Q2CC12)
  4-(phosphooxy)-L-threonine + NAD(+) = 3-amino-2-oxopropyl phosphate + CO2 + NADH [RHEA:32275]
Step 5 of 5: pyridoxine 5'-phosphate synthase (EC 2.6.99.2). Genes: pdxJ (OG2516_09023, Q2CCP5)
  3-amino-2-oxopropyl phosphate + 1-deoxy-D-xylulose 5-phosphate = pyridoxine 5'-phosphate + phosphate + 2 H2O + H(+) [RHEA:15265]
